EMBL GEMs Marinitoga hydrogenitolerans DSM 16785: Nucleotides and nucleic acids
Organism: Marinitoga hydrogenitolerans DSM 16785
7 reactions and 3 genes.
The model file names no subsystems; reactions are grouped by the subsystem or pathway that their identifiers have in BiGG, VMH, KEGG or MetaCyc, so a group may be only a fragment of its pathway.

- H2O + 3'-AMP → Adenosine + Phosphate in the cytosol. 3  nucleotidase  3  AMP (EC 3.1.3.6), encoded by WP_072862147.1.
- H2O + 3'-UMP → Phosphate + Uridine in the cytosol. 3  nucleotidase  3  UMP (EC 3.1.3.6), encoded by WP_072862147.1.
- H2O + 3'-cmp → Cytidine + Phosphate in the cytosol. 3  nucleotidase  3  cMP (EC 3.1.3.6), encoded by WP_072862147.1.
- H2O + 3'-GMP → Guanosine + Phosphate in the cytosol. 3  nucleotidase  guanosine 3  phosphate (EC 3.1.3.6), encoded by WP_072862147.1.
- ATP + Deoxycytidine → ADP + DCMP + H+ in the cytosol. Deoxycytidine kinase (EC 2.7.1.145, 2.7.1.213, 2.7.1.74), encoded by WP_072862613.1.
- ATP + Deoxyinosine → ADP + DIMP in the cytosol. Deoxyinosine kinase, encoded by WP_084670645.1.
- 2 H2O + O2 + Urate → Allantoin + CO2 + Hydrogen peroxide in the cytosol. Uricase (EC 1.7.3.3), no gene assigned.